Organism: Pseudomonas prosekii. Proteins placed by automatic annotation (unreviewed entries).

Sub-pathway: sn-glycerol 3-phosphate from glycerol
Step 1 of 1: glycerol kinase (EC 2.7.1.30). Genes: glpK (CS078_09860, A0A1H1ZP64)
  glycerol + ATP = sn-glycerol 3-phosphate + ADP + H(+) [RHEA:21644]

Pathway: glycerol degradation via glycerol kinase pathway (polyol metabolism) in Pseudomonas prosekii.
